5-phospho-alpha-D-ribose 1-diphosphate biosynthesis in Sinobaca qinghaiensis

Class: Metabolic intermediate biosynthesis. Proteins placed by automatic annotation (unreviewed entries).

Sub-pathway: 5-phospho-alpha-D-ribose 1-diphosphate from D-ribose 5-phosphate (route I)
Step 1 of 1: ribose-phosphate diphosphokinase (EC 2.7.6.1). Genes: prs (ATL39_2941, A0A419UWL6), prs (ATL39_0026, A0A419VUA3)
  D-ribose 5-phosphate + ATP = 5-phospho-alpha-D-ribose 1-diphosphate + AMP + H(+) [RHEA:15609]

Not placed at a step:
Member: phosphopentomutase (EC 5.4.2.7). Genes: deoB (ATL39_2114, A0A419V342)
  2-deoxy-alpha-D-ribose 1-phosphate = 2-deoxy-D-ribose 5-phosphate [RHEA:27658]
  alpha-D-ribose 1-phosphate = D-ribose 5-phosphate [RHEA:18793]
